# Thermocarpiscus australiensis ATCC 28236 (Thiau1)

Carbohydrate-active enzymes of this genome, by CAZy family (JGI protein ids).
Taxonomy ID: 113626
Lineage: cellular organisms; Eukaryota; Opisthokonta; Fungi; Dikarya; Ascomycota; saccharomyceta; Pezizomycotina; leotiomyceta; sordariomyceta; Sordariomycetes; Sordariomycetidae; Sordariales; Chaetomiaceae; Thermocarpiscus
PMID: 39266695
Glycoside Hydrolases (GH) in 182 proteins; GlycosylTransferases (GT) in 83 proteins; Polysaccharide Lyases (PL) in 8 proteins; Carbohydrate Esterases (CE) in 12 proteins; Auxiliary Activitys (AA) in 45 proteins; Carbohydrate-Binding Modules (CBM) in 48 proteins

GH1 (1): 4469
GH2 (8): 3021; 4495; 2060; 8437; 7257; 3548; 3398; 6208
GH3 (10): 8033; 8097; 660; 4150; 5139; 2902; 5116; 1443; 7275; 4243
GH5 (6): 10296; 3794; 9044; 2444; 9227; 4441
GH7 (2): 1300; 1031
GH7+CBM1 (2): 1295; 5811
GH10 (1): 8946
GH10+CBM1 (2): 3064; 8399
GH11 (1): 6117
GH11+CBM1 (2): 1280; 3529
GH12 (2): 1252; 6765
GH13 (3): 6819; 5914; 6684
GH13+GH133 (1): 1719
GH13+GT5 (1): 5953
GH15 (1): 1999
GH15+CBM20 (1): 2343
GH16 (12): 4777; 4167; 4184; 5772; 1509; 94; 9275; 8471; 7870; 1898; 507; 9572
GH17 (3): 9405; 7922; 7856
GH18 (7): 8554; 6474; 3361; 9467; 2303; 1779; 457
GH18+CBM1 (1): 4392
GH18+CBM50 (1): 2655
GH20 (1): 4772
GH24 (1): 5818
GH27 (1): 1688
GH28 (1): 4202
GH30 (2): 8130; 5957
GH31 (7): 5115; 6495; 3704; 5193; 9445; 4997; 5076
GH33 (1): 1246
GH36 (1): 3820
GH37 (2): 4246; 616
GH38 (1): 2035
GH39 (1): 4642
GH43 (4): 8453; 8366; 6000; 5998
GH43+CBM35 (1): 2011
GH43+CBM91 (4): 8139; 6494; 8948; 1383
GH43+CBMnc (1): 8456
GH45+CBM1 (1): 5842
GH47 (8): 10023; 9048; 9192; 4264; 10134; 1557; 5450; 1762
GH51 (2): 9740; 9047
GH53 (1): 9604
GH54+CBM42 (1): 1279
GH55 (17): 2996; 8879; 2094; 2713; 2096; 2078; 8877; 5338; 6726; 4341; 1257; 8878; 8447; 5105; 9667; 5804; 2095
GH62 (1): 8841
GH63 (1): 46
GH64 (1): 5436
GH67 (1): 9671
GH71 (2): 6277; 9380
GH71+CBM24 (1): 560
GH71+CBM24+CBM24+CBM24 (2): 5899; 6532
GH72 (2): 8405; 8759
GH72+CBM43 (1): 4893
GH74+CBM1 (1): 8436
GH76 (6): 9726; 5971; 5718; 7552; 9233; 7633
GH79 (2): 2876; 2271
GH81 (1): 4272
GH81+CBM92 (1): 8954
GH88 (1): 3184
GH93 (2): 7373; 516
GH94 (1): 3257
GH105 (1): 568
GH115 (1): 3607
GH125 (3): 1520; 4794; 213
GH127 (2): 2106; 3192
GH128 (2): 3835; 8138
GH131+CBM1 (1): 2707
GH132 (2): 313; 251
GH146 (1): 7028
GH154 (2): 7386; 3186
GHnc (4): 6565; 2239; 1659; 9153
GT1 (6): 3808; 8024; 9196; 3651; 2422; 9921
GT2 (12): 4541; 6148; 7267; 6355; 7288; 7854; 2231; 1072; 7266; 4958; 2697; 6517
GT3 (1): 7418
GT4 (5): 1285; 6466; 8856; 7979; 8767
GT8 (3): 7409; 8540; 4454
GT15 (4): 9118; 8830; 2369; 729
GT17 (1): 8004
GT20 (3): 3006; 8525; 7242
GT21 (1): 8169
GT22 (4): 4411; 10279; 8018; 2557
GT24 (1): 5561
GT31 (2): 1504; 9722
GT32 (7): 4434; 5285; 6931; 2288; 4255; 10040; 2177
GT33 (1): 5055
GT34 (2): 7039; 7868
GT35 (1): 4925
GT39 (3): 9636; 10226; 8378
GT41 (1): 7115
GT48 (1): 3689
GT50 (1): 435
GT55 (1): 6714
GT57 (2): 8216; 4754
GT58 (1): 9109
GT59 (1): 3868
GT62 (3): 201; 4798; 6563
GT66 (1): 1630
GT69 (2): 4430; 5815
GT71 (1): 2299
GT76 (1): 8439
GT90 (3): 9527; 1777; 7679
GTnc (6): 5108; 4181; 2223; 2289; 4502; 6327
PL1 (1): 8406
PL3 (1): 9795
PL4 (3): 6275; 2572; 5255
PL7 (2): 2881; 3152
PL42 (1): 6149
CE1 (1): 902
CE4 (3): 371; 7903; 8072
CE5 (1): 1275
CE5+CBM1 (1): 3058
CE9 (1): 2901
CE15 (3): 3615; 6139; 10171
CE16 (1): 7549
AA1 (9): 2413; 3287; 5318; 6975; 3288; 3761; 5254; 7964; 5430
AA2 (1): 1548
AA3 (8): 9831; 3518; 832; 5801; 5404; 6185; 1612; 10098
AA5 (1): 5792
AA6 (1): 6994
AA8+AA3+CBM1 (1): 4678
AA9 (13): 1437; 5360; 3631; 7824; 9518; 10218; 5121; 4282; 6293; 2809; 9188; 5461; 5532
AA9+CBM1 (2): 5145; 9402
AA11 (7): 4658; 5487; 4676; 8790; 8188; 8154; 578
AA12 (1): 3878
CBM1 (1): 1679
CBM1+CE16 (1): 6192
CBM1+GH5 (2): 1701; 9815
CBM1+GH6 (1): 10165
CBM18+CBM18+CBM18 (1): 6547
CBM18+GH16 (1): 2377
CBM18+GH18 (1): 4078
CBM21 (1): 10144
CBM35+GH26 (1): 4979
CBM48 (1): 6248
CBM48+GH13 (1): 537
CBM50 (1): 9134
CBM50+CBM50 (1): 3087
CBM50+CBM50+CBM18 (1): 3175
CBM50+CBM50+CBM18+GH18 (1): 3086
CBM52 (1): 7928
CBMnc (1): 131